Fatty acid metabolism in Leishmania tarentolae

Class: Lipid metabolism. Proteins placed by automatic annotation (unreviewed entries).

Other members. Genes: LtaPh_2104500 (A0A640KLF5)
